Organism: Jeotgalibacillus malaysiensis. Proteins placed by automatic annotation (unreviewed entries).

Sub-pathway: biotin from 7,8-diaminononanoate
Step 2 of 2: biotin synthase (EC 2.8.1.6). Genes: bioB (JMA_08590, A0A0B5AJD2)
  (4R,5S)-dethiobiotin + (sulfur carrier)-SH + 2 reduced [2Fe-2S]-[ferredoxin] + 2 S-adenosyl-L-methionine = (sulfur carrier)-H + biotin + 2 5'-deoxyadenosine + 2 L-methionine + 2 oxidized [2Fe-2S]-[ferredoxin] [RHEA:22060]

Pathway: biotin biosynthesis (cofactor biosynthesis) in Jeotgalibacillus malaysiensis.
